1-deoxy-D-xylulose 5-phosphate biosynthesis in Algoriphagus antarcticus

Class: Metabolic intermediate biosynthesis. Proteins placed by automatic annotation (unreviewed entries).

Sub-pathway: 1-deoxy-D-xylulose 5-phosphate from D-glyceraldehyde 3-phosphate and pyruvate
Step 1 of 1: 1-deoxy-D-xylulose-5-phosphate synthase (EC 2.2.1.7). Genes: dxs (C8N25_117104, A0A3E0DLP9)
  D-glyceraldehyde 3-phosphate + pyruvate + H(+) = 1-deoxy-D-xylulose 5-phosphate + CO2 [RHEA:12605]
